Valine, leucine and isoleucine degradation in Mycobacterium malmoense IP1130001
Subsystem of EMBL GEMs Mycobacterium malmoense IP1130001, a genome-scale metabolic model of Mycobacterium malmoense IP1130001. It holds 5 reactions and 4 genes.
The model file names no subsystems; reactions are grouped by the subsystem or pathway that their identifiers have in BiGG, VMH, KEGG or MetaCyc, so a group may be only a fragment of its pathway.

1. 3-hydroxyacyl-CoA dehydratase (3-hydroxyisobutyryl-CoA) (mitochondria), EC 4.2.1.17
   H2O + 2-Methylprop-2-enoyl-CoA → (S)-3-Hydroxyisobutyryl-CoA  (cytosol)

2. 2 Methylprop 2 enoyl CoA  2 Methylbut 2 enoyl CoA, EC 4.2.1.17
   H2O + Trans-2-Methylbut-2-enoyl-CoA ⇌ (S)-3-Hydroxy-2-methylbutyryl-CoA  (cytosol)
   Genes: WP_071511105.1 or WP_083009235.1

3. 3 hydroxyacyl CoA dehydrogenase  2 Methylacetoacetyl CoA, EC 1.1.1.35
   NAD+ + (S)-3-Hydroxy-2-methylbutyryl-CoA ⇌ H+ + NADH + 2-Methyl-3-acetoacetyl-CoA  (cytosol)

4. 2-Methylacetyl-CoA thiolase, EC 2.3.1.9
   CoA + 2-Methyl-3-acetoacetyl-CoA → Acetyl-CoA + Propanoyl-CoA  (cytosol)
   Genes: WP_071512407.1 or WP_083010927.1

5. 2-oxoisovalerate dehydrogenase (acylating; 3-methyl-2-oxopentanoate), EC 1.2.1.25
   (S)-3-Methyl-2-oxopentanoate + CoA + NAD+ → CO2 + NADH + 2-Methylbutanoyl-CoA  (cytosol)